A KEGG organism pathway
Organism: Sagittula stellata (Prokaryotes > Bacteria > Alphaproteobacteria > Sagittula)
Genes are placed on KEGG's reference pathway by orthology. The organism may not use every step.
Only part of this genome's gene assignments is listed here.

Reaction sequence 1 (genes listed for only part of it):
1. 5-Phospho-alpha-D-ribose 1-diphosphate + L-Glutamine => 5-Phosphoribosylamine. 5-Phosphoribosylamine + Diphosphate + L-Glutamate <=> L-Glutamine + 5-Phospho-alpha-D-ribose 1-diphosphate + H2O (R01072, EC 2.4.2.14). Catalysed by amidophosphoribosyltransferase: purF (ABFK29_13895).
2. 5-Phosphoribosylamine => 5'-Phosphoribosylglycinamide. ATP + 5-Phosphoribosylamine + Glycine <=> ADP + Orthophosphate + 5'-Phosphoribosylglycinamide (R04144, EC 6.3.4.13). Catalysed by phosphoribosylamine---glycine ligase: purD (ABFK29_07890).
3. 5'-Phosphoribosylglycinamide => 5'-Phosphoribosyl-N-formylglycinamide. 10-Formyltetrahydrofolate + 5'-Phosphoribosylglycinamide <=> Tetrahydrofolate + 5'-Phosphoribosyl-N-formylglycinamide (R04325, EC 2.1.2.2). Catalysed by phosphoribosylglycinamide formyltransferase 1: purN (ABFK29_12485).
4. 5'-Phosphoribosyl-N-formylglycinamide => 2-(Formamido)-N1-(5'-phosphoribosyl)acetamidine. ATP + 5'-Phosphoribosyl-N-formylglycinamide + L-Glutamine + H2O <=> ADP + Orthophosphate + 2-(Formamido)-N1-(5'-phosphoribosyl)acetamidine + L-Glutamate (R04463, EC 6.3.5.3). Catalysed by phosphoribosylformylglycinamidine synthase subunit PurS: purS (ABFK29_12655); phosphoribosylformylglycinamidine synthase subunit PurQ / glutaminase: purQ (ABFK29_12645); phosphoribosylformylglycinamidine synthase subunit PurL: purL (ABFK29_13625).
5. 2-(Formamido)-N1-(5'-phosphoribosyl)acetamidine => Aminoimidazole ribotide. ATP + 2-(Formamido)-N1-(5'-phosphoribosyl)acetamidine <=> ADP + Orthophosphate + Aminoimidazole ribotide (R04208, EC 6.3.3.1). Catalysed by phosphoribosylformylglycinamidine cyclo-ligase: purM (ABFK29_12490).
6. Aminoimidazole ribotide => 5-Carboxyamino-1-(5-phospho-D-ribosyl)imidazole. Reaction R07404.
7. 5-Carboxyamino-1-(5-phospho-D-ribosyl)imidazole <=> 1-(5-Phospho-D-ribosyl)-5-amino-4-imidazolecarboxylate (R07405, EC 5.4.99.18). Catalysed by 5-(carboxyamino)imidazole ribonucleotide mutase: purE (ABFK29_20435).
8. 1-(5-Phospho-D-ribosyl)-5-amino-4-imidazolecarboxylate <=> 1-(5'-Phosphoribosyl)-5-amino-4-(N-succinocarboxamide)-imidazole. ATP + 1-(5-Phospho-D-ribosyl)-5-amino-4-imidazolecarboxylate + L-Aspartate <=> ADP + Orthophosphate + 1-(5'-Phosphoribosyl)-5-amino-4-(N-succinocarboxamide)-imidazole (R04591, EC 6.3.2.6). Catalysed by phosphoribosylaminoimidazole-succinocarboxamide synthase: purC (ABFK29_12665).
9. 1-(5'-Phosphoribosyl)-5-amino-4-(N-succinocarboxamide)-imidazole <=> 1-(5'-Phosphoribosyl)-5-amino-4-imidazolecarboxamide. 1-(5'-Phosphoribosyl)-5-amino-4-(N-succinocarboxamide)-imidazole <=> Fumarate + 1-(5'-Phosphoribosyl)-5-amino-4-imidazolecarboxamide (R04559, EC 4.3.2.2). Catalysed by adenylosuccinate lyase: purB (ABFK29_09565).
10. 1-(5'-Phosphoribosyl)-5-amino-4-imidazolecarboxamide => 1-(5'-Phosphoribosyl)-5-formamido-4-imidazolecarboxamide. 10-Formyltetrahydrofolate + 1-(5'-Phosphoribosyl)-5-amino-4-imidazolecarboxamide <=> Tetrahydrofolate + 1-(5'-Phosphoribosyl)-5-formamido-4-imidazolecarboxamide (R04560, EC 2.1.2.3). Catalysed by phosphoribosylaminoimidazolecarboxamide formyltransferase / IMP cyclohydrolase: purH (ABFK29_17825).
11. 1-(5'-Phosphoribosyl)-5-formamido-4-imidazolecarboxamide <=> IMP. IMP + H2O <=> 1-(5'-Phosphoribosyl)-5-formamido-4-imidazolecarboxamide (R01127, EC 3.5.4.10). Catalysed by phosphoribosylaminoimidazolecarboxamide formyltransferase / IMP cyclohydrolase: purH.

Reaction sequence 2 (genes listed for only part of it):
1. IMP => N6-(1,2-Dicarboxyethyl)-AMP. Reaction R01135.
2. N6-(1,2-Dicarboxyethyl)-AMP => AMP. N6-(1,2-Dicarboxyethyl)-AMP <=> Fumarate + AMP (R01083, EC 4.3.2.2). Catalysed by adenylosuccinate lyase: purB.
3. AMP <=> ADP. Reaction R00127 or R00333.
4. ADP <=> ATP. ATP + NDP <=> ADP + Nucleoside triphosphate (R00331, EC 2.7.4.6). Catalysed by nucleoside-diphosphate kinase: ndk (ABFK29_14185).

Reaction sequence 3 (genes listed for only part of it):
1. AMP => IMP. Reaction R00181.
2. IMP => Inosine. IMP + H2O <=> Inosine + Orthophosphate (R01126, EC 3.1.3.5). Catalysed by 5'/3'-nucleotidase: surE (ABFK29_13925).
3. From the substrate of step 1: AMP => Adenosine. AMP + H2O <=> Adenosine + Orthophosphate (R00183, EC 3.1.3.5). Catalysed by 5'/3'-nucleotidase: surE.
4. Adenosine => Inosine. Adenosine + H2O <=> Inosine + Ammonia (R01560, EC 3.5.4.4). Catalysed by purine-nucleoside/S-methyl-5'-thioadenosine phosphorylase / adenosine deaminase: pgeF (ABFK29_20365).
5. Inosine <=> Hypoxanthine. Inosine + Orthophosphate <=> Hypoxanthine + alpha-D-Ribose 1-phosphate (R01863, EC 2.4.2.1). Catalysed by purine-nucleoside phosphorylase: deoD (ABFK29_17200); purine-nucleoside/S-methyl-5'-thioadenosine phosphorylase / adenosine deaminase: pgeF.
6. Hypoxanthine => Xanthine. Hypoxanthine + NAD+ + H2O <=> Xanthine + NADH + H+ (R01768, EC 1.17.1.4). Catalysed by xanthine dehydrogenase large subunit: xdhB (ABFK29_05045).
7. Xanthine => Urate. Xanthine + NAD+ + H2O <=> Urate + NADH + H+ (R02103, EC 1.17.1.4). Catalysed by xanthine dehydrogenase large subunit: xdhB.

Reaction sequence 4 (genes listed for only part of it):
1. IMP => Xanthosine 5'-phosphate. IMP + NAD+ + H2O <=> Xanthosine 5'-phosphate + NADH + H+ (R01130, EC 1.1.1.205). Catalysed by IMP dehydrogenase: guaB (ABFK29_11095).
2. Xanthosine 5'-phosphate => GMP. Reaction R01230 or R01231.
3. GMP <=> GDP. ATP + GMP <=> ADP + GDP (R00332, EC 2.7.4.8). Catalysed by guanylate kinase: gmk (ABFK29_12235).
4. GDP <=> GTP. ATP + GDP <=> ADP + GTP (R00330, EC 2.7.4.6). Catalysed by nucleoside-diphosphate kinase: ndk.

Reaction sequence 5 (genes listed for only part of it):
1. GMP => Guanosine. GMP + H2O <=> Guanosine + Orthophosphate (R01227, EC 3.1.3.5). Catalysed by 5'/3'-nucleotidase: surE.
2. Guanosine <=> Guanine. Guanosine + Orthophosphate <=> Guanine + alpha-D-Ribose 1-phosphate (R02147, EC 2.4.2.1). Catalysed by purine-nucleoside phosphorylase: deoD; purine-nucleoside/S-methyl-5'-thioadenosine phosphorylase / adenosine deaminase: pgeF.
3. Guanine => Xanthine. Reaction R01676.
4. Xanthine => Urate. Reaction R02103 (xdhB), as in step 7 of reaction sequence 3.

Further reactions:
- 5-Hydroxyisourate => 5-Hydroxy-2-oxo-4-ureido-2,5-dihydro-1H-imidazole-5-carboxylate. 5-Hydroxyisourate + H2O <=> 5-Hydroxy-2-oxo-4-ureido-2,5-dihydro-1H-imidazole-5-carboxylate (R06601, EC 3.5.2.17). Catalysed by 5-hydroxyisourate hydrolase: uraH (ABFK29_19775).
- (S)-Allantoin <=> Allantoate. (S)-Allantoin + H2O <=> Allantoate (R02425, EC 3.5.2.5). Catalysed by allantoinase: puuE (ABFK29_19780), puuE (ABFK29_23200).
- D-Ribose 5-phosphate => 5-Phospho-alpha-D-ribose 1-diphosphate. ATP + D-Ribose 5-phosphate <=> AMP + 5-Phospho-alpha-D-ribose 1-diphosphate (R01049, EC 2.7.6.1). Catalysed by ribose-phosphate pyrophosphokinase: ABFK29_04365.
- 1-(5'-Phosphoribosyl)-5-amino-4-imidazolecarboxamide <=> 5-Amino-4-imidazolecarboxyamide. 1-(5'-Phosphoribosyl)-5-amino-4-imidazolecarboxamide + Diphosphate <=> 5-Amino-4-imidazolecarboxyamide + 5-Phospho-alpha-D-ribose 1-diphosphate (R04378, EC 2.4.2.7). Catalysed by adenine phosphoribosyltransferase: ABFK29_07460.
- Adenine => Hypoxanthine. Adenine + H2O <=> Hypoxanthine + Ammonia (R01244, EC 3.5.4.2). Catalysed by adenine deaminase: ade (ABFK29_05615).
- Hypoxanthine => IMP. IMP + Diphosphate <=> Hypoxanthine + 5-Phospho-alpha-D-ribose 1-diphosphate (R01132, EC 2.4.2.8). Catalysed by hypoxanthine phosphoribosyltransferase: hpt (ABFK29_12800).
- Adenine <=> Deoxyadenosine. Deoxyadenosine + Orthophosphate <=> Adenine + 2-Deoxy-D-ribose 1-phosphate (R02557, EC 2.4.2.1). Catalysed by purine-nucleoside phosphorylase: deoD.
- dADP <=> dATP. ATP + dADP <=> ADP + dATP (R01137, EC 2.7.4.6). Catalysed by nucleoside-diphosphate kinase: ndk.
- dAMP <=> Deoxyadenosine. dAMP + H2O <=> Deoxyadenosine + Orthophosphate (R02088, EC 3.1.3.5). Catalysed by 5'/3'-nucleotidase: surE.
- Deoxyinosine <=> Hypoxanthine. Deoxyinosine + Orthophosphate <=> Hypoxanthine + 2-Deoxy-D-ribose 1-phosphate (R02748, EC 2.4.2.1). Catalysed by purine-nucleoside phosphorylase: deoD.
- AMP <=> Adenine. AMP + Diphosphate <=> Adenine + 5-Phospho-alpha-D-ribose 1-diphosphate (R00190, EC 2.4.2.7). Catalysed by adenine phosphoribosyltransferase: ABFK29_07460.
- Adenosine <=> Adenine. Adenosine + Orthophosphate <=> Adenine + alpha-D-Ribose 1-phosphate (R01561, EC 2.4.2.1). Catalysed by purine-nucleoside phosphorylase: deoD; purine-nucleoside/S-methyl-5'-thioadenosine phosphorylase / adenosine deaminase: pgeF.
- Xanthine => Xanthosine 5'-phosphate. Xanthosine 5'-phosphate + Diphosphate <=> Xanthine + 5-Phospho-alpha-D-ribose 1-diphosphate (R02142, EC 2.4.2.22, 2.4.2.8). Catalysed by hypoxanthine phosphoribosyltransferase: hpt; xanthine phosphoribosyltransferase: gpt (ABFK29_12450).
- Xanthosine 5'-phosphate => Xanthosine. Xanthosine 5'-phosphate + H2O <=> Xanthosine + Orthophosphate (R02719, EC 3.1.3.5). Catalysed by 5'/3'-nucleotidase: surE.
- Xanthosine <=> Xanthine. Xanthosine + Orthophosphate <=> Xanthine + alpha-D-Ribose 1-phosphate (R02297, EC 2.4.2.1). Catalysed by purine-nucleoside phosphorylase: deoD.
- (S)-Allantoin <=> (R)(-)-Allantoin (R03925, EC 5.1.99.3). Catalysed by allantoin racemase: ABFK29_18600.
- (S)-Ureidoglycine => (S)-Ureidoglycolate. (S)-Ureidoglycine + H2O <=> (S)-Ureidoglycolate + Ammonia (R05554, EC 3.5.3.26). Catalysed by (S)-ureidoglycine aminohydrolase: allE (ABFK29_01815), allE (ABFK29_23325).
- Urea => HCO3- + Ammonia. Urea + 2 H2O <=> HCO3- + 2 Ammonia (R13420, EC 3.5.1.5). Catalysed by urease subunit alpha: ureC (ABFK29_06555).
- ATP => AMP. ATP + H2O <=> AMP + Diphosphate (R00087, EC 3.6.1.9). Catalysed by nucleoside triphosphate diphosphatase: mazG (ABFK29_14300).
- Guanine => GMP. GMP + Diphosphate <=> Guanine + 5-Phospho-alpha-D-ribose 1-diphosphate (R01229, EC 2.4.2.22, 2.4.2.8). Catalysed by hypoxanthine phosphoribosyltransferase: hpt; xanthine phosphoribosyltransferase: gpt.
- dGDP <=> dGTP. ATP + dGDP <=> ADP + dGTP (R01857, EC 2.7.4.6). Catalysed by nucleoside-diphosphate kinase: ndk.
- dGTP => dGMP. dGTP + H2O <=> dGMP + Diphosphate (R01855, EC 3.6.1.-). Catalysed by XTP/dITP diphosphohydrolase: rdgB (ABFK29_01500).
- dGMP <=> Deoxyguanosine. dGMP + H2O <=> Deoxyguanosine + Orthophosphate (R01968, EC 3.1.3.5). Catalysed by 5'/3'-nucleotidase: surE.
- dGMP <=> dGDP. ATP + dGMP <=> ADP + dGDP (R02090, EC 2.7.4.8). Catalysed by guanylate kinase: gmk.
- N6-Succino-2-amino-2'-deoxyadenylate => dZMP. N6-Succino-2-amino-2'-deoxyadenylate <=> dZMP + Fumarate (R12851, EC 4.3.2.2). Catalysed by adenylosuccinate lyase: purB.
- dZMP => dZDP. dZMP + ATP <=> dZDP + ADP (R12852, EC 2.7.4.8). Catalysed by guanylate kinase: gmk.
- dZDP => dZTP. dZDP + ATP <=> dZTP + ADP (R12853, EC 2.7.4.6). Catalysed by nucleoside-diphosphate kinase: ndk.
- Deoxyguanosine <=> Guanine. Deoxyguanosine + Orthophosphate <=> Guanine + 2-Deoxy-D-ribose 1-phosphate (R01969, EC 2.4.2.1). Catalysed by purine-nucleoside phosphorylase: deoD.
- GTP => GMP. GTP + H2O <=> GMP + Diphosphate (R00426, EC 3.6.1.9). Catalysed by nucleoside triphosphate diphosphatase: mazG.
- GTP => Guanosine 3'-diphosphate 5'-triphosphate. ATP + GTP <=> AMP + Guanosine 3'-diphosphate 5'-triphosphate (R00429, EC 2.7.6.5). Catalysed by GTP diphosphokinase / guanosine-3',5'-bis(diphosphate) 3'-diphosphatase: ABFK29_05490.
- Guanosine 3',5'-bis(diphosphate) <=> GDP. Guanosine 3',5'-bis(diphosphate) + H2O <=> GDP + Diphosphate (R00336, EC 3.1.7.2). Catalysed by GTP diphosphokinase / guanosine-3',5'-bis(diphosphate) 3'-diphosphatase: ABFK29_05490.
- IDP <=> ITP. ATP + IDP <=> ADP + ITP (R00722, EC 2.7.4.6). Catalysed by nucleoside-diphosphate kinase: ndk.
- ITP => IMP. ITP + H2O <=> IMP + Diphosphate (R00720, EC 3.6.1.66). Catalysed by XTP/dITP diphosphohydrolase: rdgB; nucleoside triphosphate diphosphatase: mazG.
- XTP => Xanthosine 5'-phosphate. XTP + H2O <=> Xanthosine 5'-phosphate + Diphosphate (R02720, EC 3.6.1.66). Catalysed by XTP/dITP diphosphohydrolase: rdgB.
- dIDP <=> dITP. ATP + dIDP <=> ADP + dITP (R03530, EC 2.7.4.6). Catalysed by nucleoside-diphosphate kinase: ndk.
- dITP => 2'-Deoxyinosine 5'-phosphate. dITP + H2O <=> 2'-Deoxyinosine 5'-phosphate + Diphosphate (R03531, EC 3.6.1.66). Catalysed by XTP/dITP diphosphohydrolase: rdgB.
- 3'-AMP => Adenosine. 3'-AMP + H2O <=> Adenosine + Orthophosphate (R01562, EC 3.1.3.6). Catalysed by 5'/3'-nucleotidase: surE.
- Guanosine 3'-phosphate => Guanosine. Guanosine 3'-phosphate + H2O <=> Guanosine + Orthophosphate (R02148, EC 3.1.3.6). Catalysed by 5'/3'-nucleotidase: surE.
- Sulfate => Adenylyl sulfate. ATP + Sulfate <=> Diphosphate + Adenylyl sulfate (R00529, EC 2.7.7.4). Catalysed by sulfate adenylyltransferase: ABFK29_20400.

The pathway described above: Purine metabolism - Sagittula stellata
KEGG pathway sstl00230
Class: Metabolism > Nucleotide metabolism

Modules complete in this genome:
- De novo purine biosynthesis, PRPP + glutamine => IMP (M00048)
- Adenine ribonucleotide biosynthesis, IMP => ADP,ATP (M00049)
- PRPP biosynthesis, ribose-5P => PRPP (M00005)
